Vegetative structure development

Organism: Asparagus officinalis
Source: Plant Reactome R-AOF-9031670; GO: developmental vegetative growth (GO:0080186)

Inferred computationally, by protein orthology, from the curated rice pathway; names of forms and residue numbers follow that pathway's proteins.

Part of: Growth and developmental processes
Child pathways:
- Root structure development

Participating genes (sub-pathways included) (34): A4U43_C01F18040, A4U43_C05F18350, A4U43_C05F26870, A4U43_C07F14520, LOC109823842, LOC109824742, LOC109825115, LOC109826168, LOC109827871, LOC109828939, LOC109829489, LOC109829938, LOC109830074, LOC109831607, LOC109833442, LOC109834193, LOC109836048, LOC109836441, LOC109837135, LOC109837573, LOC109837609, LOC109839626, LOC109840094, LOC109840921, LOC109843144, LOC109843174, LOC109845579, LOC109846764, LOC109847029, LOC109848088, LOC109848104, LOC109849637, LOC109850068, LOC109850857